Organism: Circaetus pectoralis. Proteins placed by automatic annotation (unreviewed entries).

Sub-pathway: pyridoxal 5'-phosphate from pyridoxal
Step 1 of 1: pyridoxal kinase (EC 2.7.1.35). Genes: Pdxk (CIRPEC_R11343, A0A7L3ZZQ2)
  pyridoxal + ATP = pyridoxal 5'-phosphate + ADP + H(+) [RHEA:10224]
  pyridoxamine + ATP = pyridoxamine 5'-phosphate + ADP + H(+) [RHEA:25104]
  pyridoxine + ATP = pyridoxine 5'-phosphate + ADP + H(+) [RHEA:25108]

Not placed at a step:
Other members. Genes: Pnpo (CIRPEC_R13254, A0A7L4AIA9)

Pathway: pyridoxal 5'-phosphate salvage (cofactor metabolism) in Circaetus pectoralis.
